A KEGG organism pathway
Organism: Leptospira iowaensis (Prokaryotes > Bacteria > Spirochaetota > Leptospira)
Derived from the reference map by orthology, which does not show that the pathway is active here.
Only part of this genome's gene assignments is listed here.

## Reactions
alpha-D-Galactose => alpha-D-Galactose 1-phosphate. ATP + alpha-D-Galactose <=> ADP + alpha-D-Galactose 1-phosphate (R01092, EC 2.7.1.6). Catalysed by galactokinase: galK (AB3N60_00345).

Name of this pathway: Galactose metabolism - Leptospira iowaensis
KEGG pathway liow00052
Class: Metabolism > Carbohydrate metabolism
